Protein biosynthesis > ribosome biogenesis > large ribosomal subunit (LSU) > LSU proteome > component uL3
Oryza sativa Japonica Group, MapMan bin assignment (MapMan store resource 541)

Identifier: 17.1.2.1.3
Parent bin: Protein biosynthesis > ribosome biogenesis > large ribosomal subunit (LSU) > LSU proteome

Genes assigned to this bin (2):
- LOC4351604 (60S ribosomal protein L3-like)
- LOC_Os11g06750
